MapMan bin: Solute transport > carrier-mediated transport > MFS superfamily > DHA-1 family
Species: Brachypodium distachyon
Database: MapMan bin assignment (PLAZA 5.0)
Identifier: 24.2.2.2
Parent bin: Solute transport > carrier-mediated transport > MFS superfamily
Child terms with annotated genes: Solute transport > carrier-mediated transport > MFS superfamily > DHA-1 family > metal chelator transporter (ZIF/TOM) (10); Solute transport > carrier-mediated transport > MFS superfamily > DHA-1 family > metal chelator transporter (TCR) (4); Solute transport > carrier-mediated transport > MFS superfamily > DHA-1 family > phosphate transporter (PHT5) (3)

Solute transport > carrier-mediated transport > MFS superfamily > DHA-1 family > metal chelator transporter (ZIF/TOM) (10):
LOC100823708 LOC100824896 LOC100833111 LOC100838170 LOC100839143 LOC100839651 LOC100839753 LOC100840056 LOC100840680 LOC112270916

Solute transport > carrier-mediated transport > MFS superfamily > DHA-1 family > metal chelator transporter (TCR) (4):
- LOC100833620 (tetracycline resistance protein, class A)
- LOC100830230 (hippocampus abundant transcript 1 protein)
- LOC100835722 (hippocampus abundant transcript 1 protein)
- LOC100833312 (tetracycline resistance protein, class H)

Solute transport > carrier-mediated transport > MFS superfamily > DHA-1 family > phosphate transporter (PHT5) (3):
LOC100833029, LOC100826685, LOC100823997
